Menaquinone biosynthesis in Molothrus ater

Class: Quinol/quinone metabolism. Proteins placed by automatic annotation (unreviewed entries).

Member: 4-hydroxybenzoate polyprenyltransferase (EC 2.5.1.39). Genes: Ubiad1 (MOLATE_R06550, A0A7L3VFR8)
  menadiol + (2E,6E,10E)-geranylgeranyl diphosphate = menaquinol-4 + diphosphate [RHEA:74083]
  all-trans-decaprenyl diphosphate + 4-hydroxybenzoate = 4-hydroxy-3-(all-trans-decaprenyl)benzoate + diphosphate [RHEA:44564]
